EMBL GEMs Lutimaribacter saemankumensis DSM 28010: Fructose and mannose metabolism
Organism: Lutimaribacter saemankumensis DSM 28010
3 reactions and 3 genes.
The model file names no subsystems; reactions are grouped by the subsystem or pathway that their identifiers have in BiGG, VMH, KEGG or MetaCyc, so a group may be only a fragment of its pathway.

- D-Fructose 1-phosphate <-> Dihydroxyacetone phosphate + D-Glyceraldehyde in the cytosol. D Fructose 1 phosphate D glyceraldehyde 3 phosphate lyase (EC 4.1.2.13), encoded by WP_090025845.1.
- GTP + H+ + D-Mannose 1-phosphate -> GDP-D-mannose + Diphosphate in the cytosol. Mannose 1 phosphate guanylyltransferase (EC 2.7.7.13), encoded by WP_090028834.1.
- NAD+ + D-Sorbitol -> D-Fructose + H+ + NADH in the cytosol. D sorbitol dehydrogenase  D fructose producing (EC 1.1.1.15), encoded by WP_090029304.1.